DNA replication - Pseudobutyrivibrio xylanivorans
KEGG pathway pxv03030
Organism: Pseudobutyrivibrio xylanivorans (Prokaryotes > Bacteria > Clostridia > Pseudobutyrivibrio)
The steps and any description are KEGG's general ones. This genome's genes are matched to them by orthology.
Class: Genetic Information Processing > Replication and repair

A complex network of interacting proteins and enzymes is required for DNA replication. Generally, DNA replication follows a multistep enzymatic pathway. At the DNA replication fork, a DNA helicase (DnaB or MCM complex) precedes the DNA synthetic machinery and unwinds the duplex parental DNA in cooperation with the SSB or RPA. On the leading strand, replication occurs continuously in a 5 to 3 direction, whereas on the lagging strand, DNA replication occurs discontinuously by synthesis and joining of short Okazaki fragments. In prokaryotes, the leading strand replication apparatus consists of a DNA polymerase (pol III core), a sliding clamp (beta), and a clamp loader (gamma delta complex). The DNA primase (DnaG) is needed to form RNA primers. Normally, during replication of the lagging-strand DNA template, an RNA primer is removed either by an RNase H or by the 5 to 3 exonuclease activity of DNA pol I, and the DNA ligase joins the Okazaki fragments. In eukaryotes, three DNA polymerases (alpha, delta, and epsilon) have been identified. DNA primase forms a permanent complex with DNA polymerase alpha. PCNA and RFC function as a clamp and a clamp loader. FEN 1 and RNase H1 remove the RNA from the Okazaki fragments and DNA ligase I joins the DNA.

## Genes
FXF36_00260: 3'-5' exonuclease [K02342; EC 2.7.7.7]
FXF36_02865: DNA polymerase III subunit alpha [K02337; EC 2.7.7.7]
FXF36_11880: PolC-type DNA polymerase III [K03763; EC 2.7.7.7]
dnaX (FXF36_03955): DNA polymerase III subunit gamma/tau [K02343; EC 2.7.7.7]
FXF36_04370: DNA polymerase III subunit delta [K02341; EC 2.7.7.7]
holA (FXF36_11530): DNA polymerase III subunit delta [K02340; EC 2.7.7.7]
FXF36_04520: DNA polymerase III subunit beta [K02338; EC 2.7.7.7]
dnaB (FXF36_04090): replicative DNA helicase [K02314; EC 5.6.2.3]
dnaB (FXF36_00340): replicative DNA helicase [K02314; EC 5.6.2.3]
FXF36_00790: DNA primase [K02316; EC 2.7.7.101]
FXF36_04340: single-stranded DNA-binding protein [K03111]
FXF36_12070: ribonuclease HII [K03470; EC 3.1.26.4]
ligA (FXF36_13380): NAD-dependent DNA ligase LigA [K01972; EC 6.5.1.2]
